Pathway: Fatty acid biosynthesis - Lysobacter sp. TY2-98
KEGG pathway lyt00061
Organism: Lysobacter sp. TY2-98 (Prokaryotes > Bacteria > other Gammaproteobacteria > Lysobacter)
Genes are placed on KEGG's reference pathway by orthology. The organism may not use every step.
Class: Metabolism > Lipid metabolism

[Fatty acid biosynthesis, elongation (module M00083, complete in this genome)]
1) Acetyl-[acyl-carrier protein] + Malonyl-[acyl-carrier protein] => Acetoacetyl-[acp]. Acetyl-[acyl-carrier protein] + Malonyl-[acyl-carrier protein] <=> Acetoacetyl-[acp] + CO2 + Acyl-carrier protein (R04355, EC 2.3.1.179, 2.3.1.41). Catalysed by 3-oxoacyl-[acyl-carrier-protein] synthase I: DWG18_04800, DWG18_12690; 3-oxoacyl-[acyl-carrier-protein] synthase II: fabF (DWG18_08485).
2) Acetoacetyl-[acp] <=> (3R)-3-Hydroxybutanoyl-[acyl-carrier protein]. (3R)-3-Hydroxybutanoyl-[acyl-carrier protein] + NADP+ <=> Acetoacetyl-[acp] + NADPH + H+ (R04533, EC 1.1.1.100). Catalysed by 3-oxoacyl-[acyl-carrier protein] reductase: DWG18_05810, DWG18_08495, DWG18_12720.
3) (3R)-3-Hydroxybutanoyl-[acyl-carrier protein] <=> But-2-enoyl-[acyl-carrier protein]. (3R)-3-Hydroxybutanoyl-[acyl-carrier protein] <=> But-2-enoyl-[acyl-carrier protein] + H2O (R04428, EC 4.2.1.59). Catalysed by 3-hydroxyacyl-[acyl-carrier protein] dehydratase / trans-2-decenoyl-[acyl-carrier protein] isomerase: fabA (DWG18_04795); 3-hydroxyacyl-[acyl-carrier-protein] dehydratase: fabZ (DWG18_04235).
4) But-2-enoyl-[acyl-carrier protein] <=> Butyryl-[acp]. Butyryl-[acp] + NAD+ <=> But-2-enoyl-[acyl-carrier protein] + NADH + H+ (R04429, EC 1.3.1.9). Catalysed by enoyl-[acyl-carrier protein] reductase I: DWG18_08640. Alternatively: Butyryl-[acp] + NADP+ <=> But-2-enoyl-[acyl-carrier protein] + NADPH + H+ (R04430, EC 1.3.1.10). Catalysed by enoyl-[acyl-carrier protein] reductase I: DWG18_08640.
5) Butyryl-[acp] + Malonyl-[acyl-carrier protein] => 3-Oxohexanoyl-[acp]. Butyryl-[acp] + Malonyl-[acyl-carrier protein] <=> 3-Oxohexanoyl-[acp] + CO2 + Acyl-carrier protein (R04952, EC 2.3.1.179, 2.3.1.41). Catalysed by 3-oxoacyl-[acyl-carrier-protein] synthase I: DWG18_04800, DWG18_12690; 3-oxoacyl-[acyl-carrier-protein] synthase II: fabF.
6) 3-Oxohexanoyl-[acp] <=> (3R)-3-Hydroxyhexanoyl-[acyl-carrier protein]. (3R)-3-Hydroxyhexanoyl-[acyl-carrier protein] + NADP+ <=> 3-Oxohexanoyl-[acp] + NADPH + H+ (R04953, EC 1.1.1.100). Catalysed by 3-oxoacyl-[acyl-carrier protein] reductase: DWG18_05810, DWG18_08495, DWG18_12720.
7) (3R)-3-Hydroxyhexanoyl-[acyl-carrier protein] <=> trans-Hex-2-enoyl-[acp]. (3R)-3-Hydroxyhexanoyl-[acyl-carrier protein] <=> trans-Hex-2-enoyl-[acp] + H2O (R04954, EC 4.2.1.59). Catalysed by 3-hydroxyacyl-[acyl-carrier protein] dehydratase / trans-2-decenoyl-[acyl-carrier protein] isomerase: fabA; 3-hydroxyacyl-[acyl-carrier-protein] dehydratase: fabZ.
8) trans-Hex-2-enoyl-[acp] <=> Hexanoyl-[acp]. Hexanoyl-[acp] + NAD+ <=> trans-Hex-2-enoyl-[acp] + NADH + H+ (R04955, EC 1.3.1.9). Catalysed by enoyl-[acyl-carrier protein] reductase I: DWG18_08640. Alternatively: Hexanoyl-[acp] + NADP+ <=> trans-Hex-2-enoyl-[acp] + NADPH + H+ (R04956, EC 1.3.1.10). Catalysed by enoyl-[acyl-carrier protein] reductase I: DWG18_08640.
9) Hexanoyl-[acp] + Malonyl-[acyl-carrier protein] => 3-Oxooctanoyl-[acp]. Hexanoyl-[acp] + Malonyl-[acyl-carrier protein] <=> 3-Oxooctanoyl-[acp] + CO2 + Acyl-carrier protein (R04957, EC 2.3.1.179, 2.3.1.41). Catalysed by 3-oxoacyl-[acyl-carrier-protein] synthase I: DWG18_04800, DWG18_12690; 3-oxoacyl-[acyl-carrier-protein] synthase II: fabF.
10) 3-Oxooctanoyl-[acp] <=> (3R)-3-Hydroxyoctanoyl-[acyl-carrier protein]. (3R)-3-Hydroxyoctanoyl-[acyl-carrier protein] + NADP+ <=> 3-Oxooctanoyl-[acp] + NADPH + H+ (R04536, EC 1.1.1.100). Catalysed by 3-oxoacyl-[acyl-carrier protein] reductase: DWG18_05810, DWG18_08495, DWG18_12720.
11) (3R)-3-Hydroxyoctanoyl-[acyl-carrier protein] <=> trans-Oct-2-enoyl-[acp]. (3R)-3-Hydroxyoctanoyl-[acyl-carrier protein] <=> trans-Oct-2-enoyl-[acp] + H2O (R04537, EC 4.2.1.59). Catalysed by 3-hydroxyacyl-[acyl-carrier protein] dehydratase / trans-2-decenoyl-[acyl-carrier protein] isomerase: fabA; 3-hydroxyacyl-[acyl-carrier-protein] dehydratase: fabZ.
12) trans-Oct-2-enoyl-[acp] <=> Octanoyl-[acp]. Octanoyl-[acp] + NAD+ <=> trans-Oct-2-enoyl-[acp] + NADH + H+ (R04958, EC 1.3.1.9). Catalysed by enoyl-[acyl-carrier protein] reductase I: DWG18_08640. Alternatively: Octanoyl-[acp] + NADP+ <=> trans-Oct-2-enoyl-[acp] + NADPH + H+ (R04959, EC 1.3.1.10). Catalysed by enoyl-[acyl-carrier protein] reductase I: DWG18_08640.
13) Octanoyl-[acp] + Malonyl-[acyl-carrier protein] => 3-Oxodecanoyl-[acp]. Octanoyl-[acp] + Malonyl-[acyl-carrier protein] <=> 3-Oxodecanoyl-[acp] + CO2 + Acyl-carrier protein (R04960, EC 2.3.1.179, 2.3.1.41). Catalysed by 3-oxoacyl-[acyl-carrier-protein] synthase I: DWG18_04800, DWG18_12690; 3-oxoacyl-[acyl-carrier-protein] synthase II: fabF.
14) 3-Oxodecanoyl-[acp] <=> (3R)-3-Hydroxydecanoyl-[acyl-carrier protein]. (3R)-3-Hydroxydecanoyl-[acyl-carrier protein] + NADP+ <=> 3-Oxodecanoyl-[acp] + NADPH (R04534, EC 1.1.1.100). Catalysed by 3-oxoacyl-[acyl-carrier protein] reductase: DWG18_05810, DWG18_08495, DWG18_12720.
15) (3R)-3-Hydroxydecanoyl-[acyl-carrier protein] <=> trans-Dec-2-enoyl-[acp]. (3R)-3-Hydroxydecanoyl-[acyl-carrier protein] <=> trans-Dec-2-enoyl-[acp] + H2O (R04535, EC 4.2.1.59). Catalysed by 3-hydroxyacyl-[acyl-carrier protein] dehydratase / trans-2-decenoyl-[acyl-carrier protein] isomerase: fabA; 3-hydroxyacyl-[acyl-carrier-protein] dehydratase: fabZ.
16) trans-Dec-2-enoyl-[acp] <=> Decanoyl-[acp]. Decanoyl-[acp] + NAD+ <=> trans-Dec-2-enoyl-[acp] + NADH + H+ (R04961, EC 1.3.1.9). Catalysed by enoyl-[acyl-carrier protein] reductase I: DWG18_08640. Alternatively: Decanoyl-[acp] + NADP+ <=> trans-Dec-2-enoyl-[acp] + NADPH + H+ (R04962, EC 1.3.1.10). Catalysed by enoyl-[acyl-carrier protein] reductase I: DWG18_08640.
17) Decanoyl-[acp] + Malonyl-[acyl-carrier protein] => 3-Oxododecanoyl-[acp]. Decanoyl-[acp] + Malonyl-[acyl-carrier protein] <=> 3-Oxododecanoyl-[acp] + CO2 + Acyl-carrier protein (R04963, EC 2.3.1.179, 2.3.1.41). Catalysed by 3-oxoacyl-[acyl-carrier-protein] synthase I: DWG18_04800, DWG18_12690; 3-oxoacyl-[acyl-carrier-protein] synthase II: fabF.
18) 3-Oxododecanoyl-[acp] <=> (3R)-3-Hydroxydodecanoyl-[acyl-carrier protein]. (3R)-3-Hydroxydodecanoyl-[acyl-carrier protein] + NADP+ <=> 3-Oxododecanoyl-[acp] + NADPH + H+ (R04964, EC 1.1.1.100). Catalysed by 3-oxoacyl-[acyl-carrier protein] reductase: DWG18_05810, DWG18_08495, DWG18_12720.
19) (3R)-3-Hydroxydodecanoyl-[acyl-carrier protein] <=> trans-Dodec-2-enoyl-[acp]. (3R)-3-Hydroxydodecanoyl-[acyl-carrier protein] <=> trans-Dodec-2-enoyl-[acp] + H2O (R04965, EC 4.2.1.59). Catalysed by 3-hydroxyacyl-[acyl-carrier protein] dehydratase / trans-2-decenoyl-[acyl-carrier protein] isomerase: fabA; 3-hydroxyacyl-[acyl-carrier-protein] dehydratase: fabZ.
20) trans-Dodec-2-enoyl-[acp] <=> Dodecanoyl-[acyl-carrier protein]. Dodecanoyl-[acyl-carrier protein] + NAD+ <=> trans-Dodec-2-enoyl-[acp] + NADH + H+ (R04724, EC 1.3.1.9). Catalysed by enoyl-[acyl-carrier protein] reductase I: DWG18_08640. Alternatively: Dodecanoyl-[acyl-carrier protein] + NADP+ <=> trans-Dodec-2-enoyl-[acp] + NADPH + H+ (R04725, EC 1.3.1.10). Catalysed by enoyl-[acyl-carrier protein] reductase I: DWG18_08640.
21) Dodecanoyl-[acyl-carrier protein] + Malonyl-[acyl-carrier protein] => 3-Oxotetradecanoyl-[acp]. Dodecanoyl-[acyl-carrier protein] + Malonyl-[acyl-carrier protein] <=> 3-Oxotetradecanoyl-[acp] + CO2 + Acyl-carrier protein (R04726, EC 2.3.1.179, 2.3.1.41). Catalysed by 3-oxoacyl-[acyl-carrier-protein] synthase I: DWG18_04800, DWG18_12690; 3-oxoacyl-[acyl-carrier-protein] synthase II: fabF.
22) 3-Oxotetradecanoyl-[acp] <=> (3R)-3-Hydroxytetradecanoyl-[acyl-carrier protein]. (3R)-3-Hydroxytetradecanoyl-[acyl-carrier protein] + NADP+ <=> 3-Oxotetradecanoyl-[acp] + NADPH + H+ (R04566, EC 1.1.1.100). Catalysed by 3-oxoacyl-[acyl-carrier protein] reductase: DWG18_05810, DWG18_08495, DWG18_12720.
23) (3R)-3-Hydroxytetradecanoyl-[acyl-carrier protein] <=> trans-Tetradec-2-enoyl-[acp]. (3R)-3-Hydroxytetradecanoyl-[acyl-carrier protein] <=> trans-Tetradec-2-enoyl-[acp] + H2O (R04568, EC 4.2.1.59). Catalysed by 3-hydroxyacyl-[acyl-carrier protein] dehydratase / trans-2-decenoyl-[acyl-carrier protein] isomerase: fabA; 3-hydroxyacyl-[acyl-carrier-protein] dehydratase: fabZ.
24) trans-Tetradec-2-enoyl-[acp] <=> Tetradecanoyl-[acp]. Tetradecanoyl-[acp] + NAD+ <=> trans-Tetradec-2-enoyl-[acp] + NADH + H+ (R04966, EC 1.3.1.9). Catalysed by enoyl-[acyl-carrier protein] reductase I: DWG18_08640. Alternatively: Tetradecanoyl-[acp] + NADP+ <=> trans-Tetradec-2-enoyl-[acp] + NADPH + H+ (R04967, EC 1.3.1.10). Catalysed by enoyl-[acyl-carrier protein] reductase I: DWG18_08640.
25) Tetradecanoyl-[acp] + Malonyl-[acyl-carrier protein] => 3-Oxohexadecanoyl-[acp]. Tetradecanoyl-[acp] + Malonyl-[acyl-carrier protein] <=> 3-Oxohexadecanoyl-[acp] + CO2 + Acyl-carrier protein (R04968, EC 2.3.1.179, 2.3.1.41). Catalysed by 3-oxoacyl-[acyl-carrier-protein] synthase I: DWG18_04800, DWG18_12690; 3-oxoacyl-[acyl-carrier-protein] synthase II: fabF.
26) 3-Oxohexadecanoyl-[acp] <=> (3R)-3-Hydroxypalmitoyl-[acyl-carrier protein]. (3R)-3-Hydroxypalmitoyl-[acyl-carrier protein] + NADP+ <=> 3-Oxohexadecanoyl-[acp] + NADPH + H+ (R04543, EC 1.1.1.100). Catalysed by 3-oxoacyl-[acyl-carrier protein] reductase: DWG18_05810, DWG18_08495, DWG18_12720.
27) (3R)-3-Hydroxypalmitoyl-[acyl-carrier protein] <=> trans-Hexadec-2-enoyl-[acp]. (3R)-3-Hydroxypalmitoyl-[acyl-carrier protein] <=> trans-Hexadec-2-enoyl-[acp] + H2O (R04544, EC 4.2.1.59). Catalysed by 3-hydroxyacyl-[acyl-carrier protein] dehydratase / trans-2-decenoyl-[acyl-carrier protein] isomerase: fabA; 3-hydroxyacyl-[acyl-carrier-protein] dehydratase: fabZ.
28) trans-Hexadec-2-enoyl-[acp] <=> Hexadecanoyl-[acp]. Hexadecanoyl-[acp] + NAD+ <=> trans-Hexadec-2-enoyl-[acp] + NADH + H+ (R04969, EC 1.3.1.9). Catalysed by enoyl-[acyl-carrier protein] reductase I: DWG18_08640. Alternatively: Hexadecanoyl-[acp] + NADP+ <=> trans-Hexadec-2-enoyl-[acp] + NADPH + H+ (R04970, EC 1.3.1.10). Catalysed by enoyl-[acyl-carrier protein] reductase I: DWG18_08640.

[Fatty acid biosynthesis, initiation (module M00082, complete in this genome)]
1) Acetyl-CoA <=> Malonyl-CoA. ATP + Acetyl-CoA + HCO3- <=> ADP + Orthophosphate + Malonyl-CoA (R00742, EC 6.4.1.2). Catalysed by acetyl-CoA carboxylase, biotin carboxylase subunit: accC (DWG18_10555); acetyl-CoA carboxylase carboxyl transferase subunit alpha: DWG18_04190; acetyl-CoA carboxylase carboxyl transferase subunit beta: DWG18_06240; acetyl-CoA carboxylase biotin carboxyl carrier protein: DWG18_10550.
2) Malonyl-CoA => Malonyl-[acyl-carrier protein]. Malonyl-CoA + Acyl-carrier protein <=> CoA + Malonyl-[acyl-carrier protein] (R01626, EC 2.3.1.39). Catalysed by [acyl-carrier-protein] S-malonyltransferase: fabD (DWG18_08500).
3) From the substrate of step 1: Acetyl-CoA => Acetyl-[acyl-carrier protein]. Reaction R01624. No gene is listed for this step.
4) Acetyl-[acyl-carrier protein] + Malonyl-[acyl-carrier protein] => Acetoacetyl-[acp]. Reaction R04355 (DWG18_04800, DWG18_12690, fabF), as in step 1 of module M00083.
- Alternative to steps 3-4: Acetyl-CoA + Malonyl-[acyl-carrier protein] => Acetoacetyl-[acp]. Acetyl-CoA + Malonyl-[acyl-carrier protein] <=> Acetoacetyl-[acp] + CoA + CO2 (R10707, EC 2.3.1.180). Catalysed by 3-oxoacyl-[acyl-carrier-protein] synthase III: DWG18_03570, DWG18_08505.

[Further reactions]
- Hexadecanoic acid => Palmitoyl-CoA. ATP + Hexadecanoic acid + CoA <=> AMP + Palmitoyl-CoA + Diphosphate (R01280, EC 6.2.1.3). Catalysed by long-chain-fatty-acid---CoA ligase: DWG18_05585.
- Acyl-[acyl-carrier protein] + Malonyl-[acyl-carrier protein] => 3-Oxoacyl-[acyl-carrier protein]. Acyl-[acyl-carrier protein] + Malonyl-[acyl-carrier protein] <=> 3-Oxoacyl-[acyl-carrier protein] + CO2 + Acyl-carrier protein (R02768, EC 2.3.1.179, 2.3.1.41). Catalysed by 3-oxoacyl-[acyl-carrier-protein] synthase I: DWG18_04800, DWG18_12690; 3-oxoacyl-[acyl-carrier-protein] synthase II: fabF.
- 3-Oxoacyl-[acyl-carrier protein] <=> (3R)-3-Hydroxyacyl-[acyl-carrier protein]. (3R)-3-Hydroxyacyl-[acyl-carrier protein] + NADP+ <=> 3-Oxoacyl-[acyl-carrier protein] + NADPH + H+ (R02767, EC 1.1.1.100). Catalysed by 3-oxoacyl-[acyl-carrier protein] reductase: DWG18_05810, DWG18_08495, DWG18_12720.
- (3R)-3-Hydroxyacyl-[acyl-carrier protein] <=> trans-2,3-Dehydroacyl-[acyl-carrier protein]. (3R)-3-Hydroxyacyl-[acyl-carrier protein] <=> trans-2,3-Dehydroacyl-[acyl-carrier protein] + H2O (R10208, EC 4.2.1.59). Catalysed by 3-hydroxyacyl-[acyl-carrier protein] dehydratase / trans-2-decenoyl-[acyl-carrier protein] isomerase: fabA; 3-hydroxyacyl-[acyl-carrier-protein] dehydratase: fabZ.
- trans-2,3-Dehydroacyl-[acyl-carrier protein] <=> Acyl-[acyl-carrier protein]. Acyl-[acyl-carrier protein] + NAD+ <=> trans-2,3-Dehydroacyl-[acyl-carrier protein] + NADH + H+ (R01403, EC 1.3.1.9). Catalysed by enoyl-[acyl-carrier protein] reductase I: DWG18_08640.
- trans-2,3-Dehydroacyl-[acyl-carrier protein] <=> Acyl-[acyl-carrier protein]. Acyl-[acyl-carrier protein] + NADP+ <=> trans-2,3-Dehydroacyl-[acyl-carrier protein] + NADPH + H+ (R01404, EC 1.3.1.10). Catalysed by enoyl-[acyl-carrier protein] reductase I: DWG18_08640.
- Hexadecanoyl-[acp] + Malonyl-[acyl-carrier protein] => 3-Oxostearoyl-[acp]. Hexadecanoyl-[acp] + Malonyl-[acyl-carrier protein] <=> 3-Oxostearoyl-[acp] + Acyl-carrier protein + CO2 (R07762, EC 2.3.1.179, 2.3.1.41). Catalysed by 3-oxoacyl-[acyl-carrier-protein] synthase I: DWG18_04800, DWG18_12690; 3-oxoacyl-[acyl-carrier-protein] synthase II: fabF.
- 3-Oxostearoyl-[acp] <=> (3R)-3-Hydroxyoctadecanoyl-[acyl-carrier protein]. 3-Oxostearoyl-[acp] + NADPH + H+ <=> (3R)-3-Hydroxyoctadecanoyl-[acyl-carrier protein] + NADP+ (R07763, EC 1.1.1.100). Catalysed by 3-oxoacyl-[acyl-carrier protein] reductase: DWG18_05810, DWG18_08495, DWG18_12720.
- (3R)-3-Hydroxyoctadecanoyl-[acyl-carrier protein] <=> (2E)-Octadecenoyl-[acp]. (3R)-3-Hydroxyoctadecanoyl-[acyl-carrier protein] <=> (2E)-Octadecenoyl-[acp] + H2O (R07764, EC 2.3.1.-, 4.2.1.-). Catalysed by 3-hydroxyacyl-[acyl-carrier-protein] dehydratase: fabZ.
- (2E)-Octadecenoyl-[acp] <=> Octadecanoyl-[acyl-carrier protein]. (2E)-Octadecenoyl-[acp] + NADH + H+ <=> Octadecanoyl-[acyl-carrier protein] + NAD+ (R07765, EC 1.3.1.9). Catalysed by enoyl-[acyl-carrier protein] reductase I: DWG18_08640.
- trans-Dec-2-enoyl-[acp] <=> cis-Dec-3-enoyl-[acp] (R07639, EC 5.3.3.14). Catalysed by 3-hydroxyacyl-[acyl-carrier protein] dehydratase / trans-2-decenoyl-[acyl-carrier protein] isomerase: fabA.
- Long-chain fatty acid => Long-chain acyl-CoA. ATP + Long-chain fatty acid + CoA <=> AMP + Diphosphate + Long-chain acyl-CoA (R00390, EC 6.2.1.3). Catalysed by long-chain-fatty-acid---CoA ligase: DWG18_05585.

[Other genes on the map]
- DWG18_08490: acyl carrier protein [K02078]
- DWG18_12765: acyl carrier protein [K02078]

[Modules complete in this genome]
- beta-Oxidation, acyl-CoA synthesis (M00086)
- Fatty acid biosynthesis, initiation (M00082)
- Fatty acid biosynthesis, elongation (M00083)
